Tetrahydrofolate biosynthesis in Pengzhenrongella frigida

Class: Cofactor biosynthesis. Proteins placed by automatic annotation (unreviewed entries).

Sub-pathway: 7,8-dihydrofolate from 2-amino-4-hydroxy-6-hydroxymethyl-7,8-dihydropteridine diphosphate and 4-aminobenzoate
Step 1 of 2: dihydropteroate synthase (EC 2.5.1.15). Genes: folP (EUA98_15895, A0A4Q5N0I1)
  (7,8-dihydropterin-6-yl)methyl diphosphate + 4-aminobenzoate = 7,8-dihydropteroate + diphosphate [RHEA:19949]

Sub-pathway: 5,6,7,8-tetrahydrofolate from 7,8-dihydrofolate
Step 1 of 1: dihydrofolate reductase (EC 1.5.1.3). Genes: EUA98_02940 (A0A4V1ZHL2)
  (6S)-5,6,7,8-tetrahydrofolate + NADP(+) = 7,8-dihydrofolate + NADPH + H(+) [RHEA:15009]
